Lanosterol biosynthesis in Cocos nucifera

Class: Terpene metabolism. Proteins placed by automatic annotation (unreviewed entries).

Sub-pathway: lanosterol from farnesyl diphosphate
Step 2 of 3: squalene monooxygenase (EC 1.14.14.17). Genes: COCNU_06G019630 (A0A8K0IDA3), COCNU_05G000760 (A0A8K0N0W2)
  squalene + reduced [NADPH--hemoprotein reductase] + O2 = (S)-2,3-epoxysqualene + oxidized [NADPH--hemoprotein reductase] + H2O + H(+) [RHEA:25282]
